remethylation pathway of homocysteine metabolism - cobalamin dependent
Ictidomys tridecemlineatus, Rat Genome Database Pathway Ontology annotations

The predominant route of homocysteine remethylation to methionine that requires the 5-methyl tetrahydrofolate 1 carbon donor and as such, engages folate metabolism.

Identifier: PW:0000399
Parent terms: part of homocysteine metabolic pathway
Evidence codes: ISO sequence orthology

Genes annotated directly (3):
- Mtrr (5-methyltetrahydrofolate-homocysteine methyltransferase reductase): ISO PMID:15979034
- Mtr (5-methyltetrahydrofolate-homocysteine methyltransferase): ISO PMID:15845641; ISO PMID:20814827
- Mthfr (methylenetetrahydrofolate reductase): ISO PMID:20814827
